L-arginine degradation via ADI pathway in Streptomyces himastatinicus ATCC 53653

Class: Amino-acid degradation. Proteins placed by automatic annotation (unreviewed entries).

Sub-pathway: carbamoyl phosphate from L-arginine
Step 1 of 2: arginine deiminase (EC 3.5.3.6). Genes: arcA (SSOG_02386, D9W8G5)
  L-arginine + H2O = L-citrulline + NH4(+) [RHEA:19597]
